L-isoleucine biosynthesis in Nitrospira moscoviensis

Class: Amino-acid biosynthesis. Proteins placed by automatic annotation (unreviewed entries).

Sub-pathway: 2-oxobutanoate from pyruvate
Step 1 of 3: (R)-citramalate synthase (EC 2.3.3.21). Genes: NITMOv2_4464 (A0A0K2GIQ1)
  pyruvate + acetyl-CoA + H2O = (3R)-citramalate + CoA + H(+) [RHEA:19045]

Sub-pathway: L-isoleucine from 2-oxobutanoate
Step 1 of 4: acetolactate synthase (EC 2.2.1.6). Genes: ilvI (NITMOv2_0853, A0A0K2G8J7), ilvH (NITMOv2_0854, A0A0K2G8V2)
  2 pyruvate + H(+) = (2S)-2-acetolactate + CO2 [RHEA:25249]
Step 2 of 4: ketol-acid reductoisomerase (NADP(+)) (EC 1.1.1.86); ketol-acid reductoisomerase [NAD(P)(+)] (EC 1.1.1.383). Genes: ilvC (NITMOv2_0855, A0A0K2G8M2)
  (2R)-2,3-dihydroxy-3-methylbutanoate + NADP(+) = (2S)-2-acetolactate + NADPH + H(+) [RHEA:22068]
  (2R,3R)-2,3-dihydroxy-3-methylpentanoate + NADP(+) = (S)-2-ethyl-2-hydroxy-3-oxobutanoate + NADPH + H(+) [RHEA:13493]
Step 3 of 4: dihydroxy-acid dehydratase (EC 4.2.1.9). Genes: ilvD (NITMOv2_3765, A0A0K2GGT9)
  (2R)-2,3-dihydroxy-3-methylbutanoate = 3-methyl-2-oxobutanoate + H2O [RHEA:24809]
  (2R,3R)-2,3-dihydroxy-3-methylpentanoate = (S)-3-methyl-2-oxopentanoate + H2O [RHEA:27694]
Step 3 of 4: dihydroxy-acid dehydratase (EC 4.2.1.9). Genes: ilvD (NITMOv2_2981, A0A0K2GEK7)
  (2R,3R)-2,3-dihydroxy-3-methylpentanoate = (S)-3-methyl-2-oxopentanoate + H2O [RHEA:27694]
  (2R)-2,3-dihydroxy-3-methylbutanoate = 3-methyl-2-oxobutanoate + H2O [RHEA:24809]
Step 4 of 4: branched-chain-amino-acid transaminase (EC 2.6.1.42). Genes: ilvE (NITMOv2_0980, A0A0K2GA12)
  L-leucine + 2-oxoglutarate = 4-methyl-2-oxopentanoate + L-glutamate [RHEA:18321]
  L-valine + 2-oxoglutarate = 3-methyl-2-oxobutanoate + L-glutamate [RHEA:24813]
  L-isoleucine + 2-oxoglutarate = (S)-3-methyl-2-oxopentanoate + L-glutamate [RHEA:24801]
